Pathway: Porphyrin metabolism - Burkholderia gladioli ATCC 10248
KEGG pathway bgo00860
Organism: Burkholderia gladioli ATCC 10248 (Prokaryotes > Bacteria > Betaproteobacteria > Burkholderia)
Derived from the reference map by orthology, which does not show that the pathway is active here.
Class: Metabolism > Metabolism of cofactors and vitamins

[Heme biosynthesis, plants and bacteria, glutamate => heme (module M00121, complete in this genome)]
1. L-Glutamate => L-Glutamyl-tRNA(Glu). tRNA(Glu) + L-Glutamate + ATP <=> L-Glutamyl-tRNA(Glu) + Diphosphate + AMP (R05578, EC 6.1.1.17). Catalysed by glutamyl-tRNA synthetase: gltX (BM43_3899).
2. L-Glutamyl-tRNA(Glu) => (S)-4-Amino-5-oxopentanoate. L-Glutamyl-tRNA(Glu) + NADPH + H+ <=> (S)-4-Amino-5-oxopentanoate + tRNA(Glu) + NADP+ (R04109, EC 1.2.1.70). Catalysed by glutamyl-tRNA reductase: hemA (BM43_1829).
3. (S)-4-Amino-5-oxopentanoate => 5-Aminolevulinate. 5-Aminolevulinate <=> (S)-4-Amino-5-oxopentanoate (R02272, EC 5.4.3.8). Catalysed by glutamate-1-semialdehyde 2,1-aminomutase: hemL (BM43_2255).
4. 5-Aminolevulinate => Porphobilinogen. 2 5-Aminolevulinate <=> Porphobilinogen + 2 H2O (R00036, EC 4.2.1.24). Catalysed by porphobilinogen synthase: BM43_1725.
5. Porphobilinogen => Hydroxymethylbilane. 4 Porphobilinogen + H2O <=> Hydroxymethylbilane + 4 Ammonia (R00084, EC 2.5.1.61). Catalysed by hydroxymethylbilane synthase: hemC (BM43_619).
6. Hydroxymethylbilane => Uroporphyrinogen III. Hydroxymethylbilane <=> Uroporphyrinogen III + H2O (R03165, EC 4.2.1.75). Catalysed by uroporphyrinogen III methyltransferase / synthase: BM43_618.
7. Uroporphyrinogen III => Coproporphyrinogen III. Uroporphyrinogen III <=> Coproporphyrinogen III + 4 CO2 (R03197, EC 4.1.1.37). Catalysed by uroporphyrinogen decarboxylase: hemE (BM43_1490).
8. Coproporphyrinogen III => Protoporphyrinogen IX. Coproporphyrinogen III + Oxygen <=> Protoporphyrinogen IX + 2 CO2 + 2 H2O (R03220, EC 1.3.3.3). Catalysed by coproporphyrinogen III oxidase: BM43_433. Alternatively: Coproporphyrinogen III + 2 S-Adenosyl-L-methionine <=> Protoporphyrinogen IX + 2 CO2 + 2 L-Methionine + 2 5'-Deoxyadenosine (R06895, EC 1.3.98.3). Catalysed by oxygen-independent coproporphyrinogen III oxidase: hemN (BM43_2214).
9. Protoporphyrinogen IX => Protoporphyrin. Protoporphyrinogen IX + 3 Acceptor <=> Protoporphyrin + 3 Reduced acceptor (R12605, EC 1.3.99.-). Catalysed by protoporphyrinogen IX oxidase: BM43_1977.
10. Protoporphyrin => Heme. Protoporphyrin + Fe2+ <=> Heme + 2 H+ (R00310, EC 4.98.1.1). Catalysed by protoporphyrin/coproporphyrin ferrochelatase: hemH (BM43_2061).

[Cobalamin biosynthesis, aerobic, uroporphyrinogen III => precorrin 2 => cobyrinate a,c-diamide (module M00925, complete in this genome)]
1. Uroporphyrinogen III => Precorrin 2. 2 S-Adenosyl-L-methionine + Uroporphyrinogen III <=> 2 S-Adenosyl-L-homocysteine + Precorrin 2 (R03194, EC 2.1.1.107). Catalysed by uroporphyrin-III C-methyltransferase: cobA (BM43_665), cobA (BM43_5369); uroporphyrinogen III methyltransferase / synthase: BM43_618.
2. Precorrin 2 => Precorrin 3A. S-Adenosyl-L-methionine + Precorrin 2 <=> S-Adenosyl-L-homocysteine + Precorrin 3A + H+ (R03948, EC 2.1.1.130). Catalysed by precorrin-2/cobalt-factor-2 C20-methyltransferase: cobI (BM43_3279).
3. Precorrin 3A => Precorrin 3B. Precorrin 3A + Oxygen + NADH + H+ <=> Precorrin 3B + NAD+ + H2O (R05217, EC 1.14.13.83). Catalysed by precorrin-3B synthase: cobG (BM43_3281).
4. Precorrin 3B => Precorrin 4. S-Adenosyl-L-methionine + Precorrin 3B <=> S-Adenosyl-L-homocysteine + Precorrin 4 (R05180, EC 2.1.1.131). Catalysed by cobalt-precorrin 5A hydrolase / cobalt-factor III methyltransferase / precorrin-3B C17-methyltransferase: cobJ (BM43_3278).
5. Precorrin 4 => Precorrin 5. S-Adenosyl-L-methionine + Precorrin 4 <=> S-Adenosyl-L-homocysteine + Precorrin 5 (R05181, EC 2.1.1.133). Catalysed by precorrin-4/cobalt-precorrin-4 C11-methyltransferase: cobM (BM43_3284).
6. Precorrin 5 => Precorrin 6X. Precorrin 6X + Acetate + S-Adenosyl-L-homocysteine <=> Precorrin 5 + S-Adenosyl-L-methionine + H2O (R05219, EC 2.1.1.152). Catalysed by precorrin-6A synthase: cobF (BM43_5144).
7. Precorrin 6X => Precorrin 6Y. Precorrin 6Y + NADP+ <=> Precorrin 6X + NADPH + H+ (R05150, EC 1.3.1.54). Catalysed by precorrin-6A/cobalt-precorrin-6A reductase: BM43_3283.
8. Precorrin 6Y => Precorrin 8X. 2 S-Adenosyl-L-methionine + Precorrin 6Y <=> 2 S-Adenosyl-L-homocysteine + Precorrin 8X + CO2 (R05149, EC 2.1.1.132). Catalysed by precorrin-6B C5,15-methyltransferase / cobalt-precorrin-6B C5,C15-methyltransferase: cbiT (BM43_3282).
9. Precorrin 8X <=> Hydrogenobyrinate (R05177, EC 5.4.99.61). Catalysed by precorrin-8X/cobalt-precorrin-8 methylmutase: BM43_3280.
10. Hydrogenobyrinate => Hydrogenobyrinate a,c diamide. Hydrogenobyrinate + 2 L-Glutamine + 2 ATP + 2 H2O <=> Hydrogenobyrinate a,c diamide + 2 Orthophosphate + 2 L-Glutamate + 2 ADP (R05224, EC 6.3.5.9). Catalysed by cobyrinic acid a,c-diamide synthase: BM43_3261.
11. Hydrogenobyrinate a,c diamide => Cob(II)yrinate a,c diamide. Hydrogenobyrinate a,c diamide + Cobalt ion + ATP + H2O <=> Cob(II)yrinate a,c diamide + Orthophosphate + ADP + H+ (R05227, EC 6.6.1.2). Catalysed by cobaltochelatase CobN: cobN (BM43_3265); cobaltochelatase CobS: BM43_7217; cobaltochelatase CobT: BM43_7216.

[Cobalamin biosynthesis, cobyrinate a,c-diamide => cobalamin (module M00122, complete in this genome)]
1. Cob(II)yrinate a,c diamide => Adenosyl cobyrinate a,c diamide. 2 ATP + 2 Cob(II)yrinate a,c diamide + [Reduced NADPH---hemoprotein reductase] <=> 2 Triphosphate + 2 Adenosyl cobyrinate a,c diamide + [Oxidized NADPH---hemoprotein reductase] (R12184, EC 2.5.1.17). Catalysed by cob(I)alamin adenosyltransferase: BM43_2050; cob(I)alamin adenosyltransferase: cobO (BM43_3262).
2. Adenosyl cobyrinate a,c diamide => Adenosyl cobyrinate hexaamide. Adenosyl cobyrinate a,c diamide + 4 L-Glutamine + 4 ATP + 4 H2O <=> Adenosyl cobyrinate hexaamide + 4 L-Glutamate + 4 Orthophosphate + 4 ADP (R05225, EC 6.3.5.10). Catalysed by adenosylcobyric acid synthase: cobQ (BM43_640).
3. Adenosyl cobyrinate hexaamide => Adenosyl cobinamide. ATP + Adenosyl cobyrinate hexaamide + (R)-1-Aminopropan-2-ol <=> ADP + Orthophosphate + Adenosyl cobinamide (R07302, EC 6.3.1.10). Catalysed by cobalamin biosynthesis protein CobC: BM43_643; adenosylcobinamide-phosphate synthase: BM43_2370, cobD (BM43_642).
4. Adenosyl cobinamide => Adenosyl cobinamide phosphate. Adenosyl cobinamide + ATP <=> Adenosyl cobinamide phosphate + ADP (R05221, EC 2.7.1.156). Catalysed by adenosylcobinamide kinase / adenosylcobinamide-phosphate guanylyltransferase: BM43_641. Alternatively: Adenosyl cobinamide + GTP <=> Adenosyl cobinamide phosphate + GDP (R06558, EC 2.7.1.156). Catalysed by adenosylcobinamide kinase / adenosylcobinamide-phosphate guanylyltransferase: BM43_641.
Alternative to steps 3-4: Adenosyl cobyrinate hexaamide => Adenosyl cobinamide phosphate. Adenosyl cobyrinate hexaamide + D-1-Aminopropan-2-ol O-phosphate + ATP <=> Adenosyl cobinamide phosphate + ADP + Orthophosphate (R06529, EC 6.3.1.10). Catalysed by cobalamin biosynthesis protein CobC: BM43_643; adenosylcobinamide-phosphate synthase: BM43_2370, cobD.
5. Adenosyl cobinamide phosphate => Adenosine-GDP-cobinamide. Adenosyl cobinamide phosphate + GTP <=> Adenosine-GDP-cobinamide + Diphosphate (R05222, EC 2.7.7.62). Catalysed by adenosylcobinamide kinase / adenosylcobinamide-phosphate guanylyltransferase: BM43_641.
6. New starting compound: Dimethylbenzimidazole => N1-(5-Phospho-alpha-D-ribosyl)-5,6-dimethylbenzimidazole. Nicotinate D-ribonucleotide + Dimethylbenzimidazole <=> Nicotinate + N1-(5-Phospho-alpha-D-ribosyl)-5,6-dimethylbenzimidazole + H+ (R04148, EC 2.4.2.21). Catalysed by nicotinate-nucleotide--dimethylbenzimidazole phosphoribosyltransferase: cobT (BM43_647).
7. N1-(5-Phospho-alpha-D-ribosyl)-5,6-dimethylbenzimidazole => alpha-Ribazole. N1-(5-Phospho-alpha-D-ribosyl)-5,6-dimethylbenzimidazole + H2O <=> alpha-Ribazole + Orthophosphate (R04594, EC 3.1.3.73). Catalysed by alpha-ribazole phosphatase: cobC (BM43_645).
8. Adenosine-GDP-cobinamide + alpha-Ribazole => Cobamide coenzyme. Cobamide coenzyme + GMP <=> Adenosine-GDP-cobinamide + alpha-Ribazole (R05223, EC 2.7.8.26). Catalysed by adenosylcobinamide-GDP ribazoletransferase: cobS (BM43_646).

[Cobalamin biosynthesis, anaerobic, uroporphyrinogen III => sirohydrochlorin => cobyrinate a,c-diamide (module M00924, partly present)]
1. Uroporphyrinogen III => Precorrin 2. Reaction R03194 (cobA, BM43_618), as in step 1 of module M00925.
2. Precorrin 2 => Sirohydrochlorin. Reaction R03947. No gene is listed for this step.
3. Sirohydrochlorin => Cobalt-sirohydrochlorin. Sirohydrochlorin + Cobalt ion <=> Cobalt-sirohydrochlorin + 2 H+ (R05807, EC 4.99.1.3). Catalysed by sirohydrochlorin cobaltochelatase: BM43_664.
4. Cobalt-sirohydrochlorin => Cobalt-factor III. Cobalt-sirohydrochlorin + S-Adenosyl-L-methionine <=> Cobalt-factor III + S-Adenosyl-L-homocysteine (R05808, EC 2.1.1.151). Catalysed by precorrin-2/cobalt-factor-2 C20-methyltransferase: cobI.
5. Cobalt-factor III => Cobalt-precorrin 4. S-Adenosyl-L-methionine + Cobalt-factor III + Reduced acceptor <=> S-Adenosyl-L-homocysteine + Cobalt-precorrin 4 + Acceptor (R11580, EC 2.1.1.272). Catalysed by cobalt-precorrin 5A hydrolase / cobalt-factor III methyltransferase / precorrin-3B C17-methyltransferase: cobJ.
6. Cobalt-precorrin 4 => Cobalt-precorrin 5A. Cobalt-precorrin 4 + S-Adenosyl-L-methionine <=> Cobalt-precorrin 5A + S-Adenosyl-L-homocysteine (R05810, EC 2.1.1.271). Catalysed by precorrin-4/cobalt-precorrin-4 C11-methyltransferase: cobM.
7. Cobalt-precorrin 5A => Cobalt-precorrin 5B. Cobalt-precorrin 5A + H2O <=> Cobalt-precorrin 5B + Acetaldehyde (R07772, EC 3.7.1.12). Catalysed by cobalt-precorrin 5A hydrolase: BM43_3263; cobalt-precorrin 5A hydrolase / cobalt-factor III methyltransferase / precorrin-3B C17-methyltransferase: cobJ.
8. Cobalt-precorrin 5B => Cobalt-precorrin 6. Reaction R07773. No gene is listed for this step.
9. Cobalt-precorrin 6 => Cobalt-dihydro-precorrin 6. Cobalt-precorrin 6 + NADH + H+ <=> Cobalt-dihydro-precorrin 6 + NAD+ (R05812, EC 1.3.1.106). Catalysed by precorrin-6A/cobalt-precorrin-6A reductase: BM43_3283.
10. Cobalt-dihydro-precorrin 6 => Cobalt-precorrin 7. Cobalt-dihydro-precorrin 6 + S-Adenosyl-L-methionine <=> Cobalt-precorrin 7 + S-Adenosyl-L-homocysteine + CO2 (R07774, EC 2.1.1.196). Catalysed by precorrin-6B C5,15-methyltransferase / cobalt-precorrin-6B C5,C15-methyltransferase: cbiT.
11. Cobalt-precorrin 7 => Cobalt-precorrin 8. Cobalt-precorrin 7 + S-Adenosyl-L-methionine <=> Cobalt-precorrin 8 + S-Adenosyl-L-homocysteine (R07775, EC 2.1.1.289). Catalysed by precorrin-6B C5,15-methyltransferase / cobalt-precorrin-6B C5,C15-methyltransferase: cbiT.
12. Cobalt-precorrin 8 <=> Cobyrinate (R05814, EC 5.4.99.60). Catalysed by precorrin-8X/cobalt-precorrin-8 methylmutase: BM43_3280.
13. Cobyrinate => Cob(II)yrinate a,c diamide. Cobyrinate + 2 L-Glutamine + 2 ATP + 2 H2O <=> Cob(II)yrinate a,c diamide + 2 L-Glutamate + 2 ADP + 2 Orthophosphate (R05815, EC 6.3.5.11). Catalysed by cobyrinic acid a,c-diamide synthase: BM43_3261.

[Further reactions]
Coproporphyrin III => Fe-coproporphyrin III. Fe-coproporphyrin III + 2 H+ <=> Coproporphyrin III + Fe2+ (R11329, EC 4.99.1.9). Catalysed by protoporphyrin/coproporphyrin ferrochelatase: hemH.
Cob(I)yrinate a,c diamide => Adenosyl cobyrinate a,c diamide. Cob(I)yrinate a,c diamide + ATP <=> Adenosyl cobyrinate a,c diamide + Triphosphate (R05220, EC 2.5.1.17). Catalysed by cob(I)alamin adenosyltransferase: BM43_2050; cob(I)alamin adenosyltransferase: cobO.
Uroporphyrinogen I => Coproporphyrinogen I. Uroporphyrinogen I <=> Coproporphyrinogen I + 4 CO2 (R04972, EC 4.1.1.37). Catalysed by uroporphyrinogen decarboxylase: hemE.
Protoporphyrin => Magnesium protoporphyrin. ATP + Protoporphyrin + Magnesium cation + H2O <=> ADP + Orthophosphate + Magnesium protoporphyrin + 2 H+ (R03877, EC 6.6.1.1). Catalysed by magnesium chelatase subunit I: BM43_3266.
Fe2+ => Fe3+. Oxygen + 4 Fe2+ + 4 H+ <=> 4 Fe3+ + 2 H2O (R00078, EC 1.16.3.1). Catalysed by bacterioferritin: BM43_4317, bfr (BM43_325).
Heme => Heme O. Heme + H2O + trans,trans-Farnesyl diphosphate <=> Heme O + Diphosphate (R07411, EC 2.5.1.141). Catalysed by heme o synthase: cyoE (BM43_1034).
Heme O => Heme A. Heme O + H2O + 2 Acceptor <=> Heme A + 2 Reduced acceptor (R07412, EC 1.17.99.9). Catalysed by heme a synthase: BM43_1035.
Heme => Biliverdin-IX-delta + Fe2+. Heme + 3 Reduced acceptor + 3 Oxygen <=> Biliverdin-IX-delta + CO + Fe2+ + 3 Acceptor + 3 H2O (R11816, EC 1.14.99.58). Catalysed by heme oxygenase (biliverdin-IX-beta and delta-forming): BM43_1615.
Heme => Biliverdin-IX-beta + Fe2+. Heme + 3 Reduced acceptor + 3 Oxygen <=> Biliverdin-IX-beta + CO + Fe2+ + 3 Acceptor + 3 H2O (R11817, EC 1.14.99.58). Catalysed by heme oxygenase (biliverdin-IX-beta and delta-forming): BM43_1615.
Cob(I)alamin => Cobamide coenzyme. ATP + Cob(I)alamin <=> Triphosphate + Cobamide coenzyme (R01492, EC 2.5.1.17). Catalysed by cob(I)alamin adenosyltransferase: BM43_2050; cob(I)alamin adenosyltransferase: cobO.
Cobinamide => Adenosyl cobinamide. ATP + Cobinamide <=> Triphosphate + Adenosyl cobinamide (R07268, EC 2.5.1.17). Catalysed by cob(I)alamin adenosyltransferase: BM43_2050; cob(I)alamin adenosyltransferase: cobO.

[Modules complete in this genome]
Heme biosynthesis, plants and bacteria, glutamate => heme (M00121)
Cobalamin biosynthesis, cobyrinate a,c-diamide => cobalamin (M00122)
Cobalamin biosynthesis, aerobic, uroporphyrinogen III => precorrin 2 => cobyrinate a,c-diamide (M00925)
